Recognition of DNA damage by PCNA-containing replication complex

Organism: Xenopus tropicalis
Source: Reactome R-XTR-110314; GO: positive regulation of error-prone translesion synthesis (GO:1904333)

Inferred computationally, by protein orthology, from the curated human pathway; names of forms and residue numbers follow that pathway's proteins.

Part of: DNA Damage Bypass

PMID: 12226657, 15916957

Steps:

(1) USP1 autocleavage
USP1:WDR48 -> USP1(672-785) + USP1(1-671) + WDR48
Location: nucleoplasm
Enzyme or catalyst: USP1:WDR48, peptidase activity (active unit: USP1) (EC 3.4)
Where:
  USP1:WDR48 = complex of USP1, WDR48
PMID: 16531995

Genes (2): usp1, wdr48